Organism: Rhodoferax ferrireducens T118 DSM 15236, genome GCF_000013605.1 (Betaproteobacteria); 39 of 67 orthologous groups of one pathway present.

- DusA, tRNA-dihydrouridine synthase (COG0042; EC 1.3.1.91): RFER_RS07990 (WP_011463880.1, 350 aa), RFER_RS09820 (WP_011464237.1, 331 aa), RFER_RS15285 (WP_011465301.1, 335 aa)
- MiaA, tRNA A37 N6-isopentenylltransferase MiaA (COG0324; EC 2.5.1.75): RFER_RS07735 (WP_011463835.1, 350 aa)
- MiaB, tRNA A37 methylthiotransferase MiaB (COG0621; EC 2.8.4.3): RFER_RS09980 (WP_011464268.1, 464 aa), RFER_RS17035 (WP_011465637.1, 452 aa)
- TsaB, tRNA A37 threonylcarbamoyladenosine modification protein TsaB (COG1214): RFER_RS00950 (WP_011462520.1, 239 aa)
- TsaC, tRNA A37 threonylcarbamoyladenosine synthetase subunit TsaC/SUA5/YrdC (COG0009; EC 2.7.7.87): RFER_RS00985 (WP_011462526.1, 389 aa), RFER_RS16390 (WP_011465510.1, 207 aa), RFER_RS21235 (WP_011466438.1, 226 aa), RFER_RS21260 (WP_011466443.1, 243 aa)
- TsaD, tRNA A37 threonylcarbamoyltransferase TsaD (COG0533; EC 2.3.1.234): RFER_RS10455 (WP_041791950.1, 354 aa)
- TsaE, tRNA A37 threonylcarbamoyladenosine biosynthesis protein TsaE (COG0802): RFER_RS16715 (WP_011465574.1, 183 aa)
- TcdA, tRNA A37 threonylcarbamoyladenosine dehydratase (COG1179): RFER_RS10585 (WP_011464387.1, 247 aa)
- TrmB, tRNA G46 N7-methylase TrmB (COG0220; EC 2.1.1.33): RFER_RS09585 (WP_049765737.1, 249 aa)
- TrmD, tRNA G37 N-methylase TrmD (COG0336; EC 2.1.1.228): RFER_RS07060 (WP_011463705.1, 248 aa)
- MnmA, tRNA U34 2-thiouridine synthase MnmA/TrmU, contains the PP-loop ATPase domain (COG0482; EC 2.8.1.13): RFER_RS19090 (WP_011466019.1, 384 aa)
- MnmC, tRNA U34 5-methylaminomethyl-2-thiouridine-forming methyltransferase MnmC (COG4121; EC 2.1.1.61): RFER_RS10615 (WP_011464393.1, 609 aa), RFER_RS18520 (WP_011465918.1, 249 aa)
- MnmE, tRNA U34 5-carboxymethylaminomethyl modifying GTPase MnmE/TrmE (COG0486): RFER_RS21480 (WP_011466485.1, 469 aa)
- MnmG, tRNA U34 5-carboxymethylaminomethyl modifying enzyme MnmG/GidA (COG0445): RFER_RS00250 (WP_011462384.1, 679 aa)
- PcnB, tRNA nucleotidyltransferase/poly(A) polymerase (COG0617; EC 2.7.7.72): RFER_RS05460 (WP_011463400.1, 433 aa), RFER_RS12675 (WP_011464794.1, 535 aa)
- QueA, S-adenosylmethionine:tRNA-ribosyltransferase-isomerase (queuine synthetase) (COG0809; EC 2.4.99.17): RFER_RS03125 (WP_011462952.1, 360 aa)
- QueC, 7-cyano-7-deazaguanine synthase (queuosine biosynthesis) (COG0603; EC 6.3.4.20): RFER_RS03660 (WP_011463059.1, 243 aa)
- QueD, 6-pyruvoyl-tetrahydropterin synthase (COG0720; EC 4.1.2.50): RFER_RS13205 (WP_011464897.1, 147 aa)
- QueE, 7-carboxy-7-deazaguanine synthase NrdG/QueE (COG0602; EC:4.3.99.3): RFER_RS13210 (WP_011464898.1, 211 aa)
- QueFC, NADPH-dependent 7-cyano-7-deazaguanine reductase QueF, C-terminal domain (COG0780; EC 1.7.1.13): RFER_RS11965 (WP_011464655.1, 289 aa)
- QueG, Epoxyqueuosine reductase QueG (queuosine biosynthesis) (COG1600; EC 1.17.99.6): RFER_RS01390 (WP_011462606.1, 234 aa), RFER_RS16710 (WP_049765756.1, 356 aa)
- Gcd14, tRNA A58 N-methylase Trm61 (COG2519; EC 2.1.1.220): RFER_RS12720 (WP_011464803.1, 248 aa), RFER_RS23190 (WP_011458691.1, 520 aa)
- SelU, tRNA 2-selenouridine synthase SelU, contains rhodanese domain (COG2603; EC 2.5.1.-): RFER_RS12235 (WP_011464708.1, 353 aa)
- SpoU, tRNA G18 (ribose-2'-O)-methylase SpoU (COG0566; EC 2.1.1.34): RFER_RS10125 (WP_011464296.1, 264 aa), RFER_RS11270 (WP_011464522.1, 256 aa)
- RluF, tRNA(Tyr)-35 pseudouridylate synthase RluF (COG1187): RFER_RS11670 (WP_011464598.1, 466 aa), RFER_RS15050 (WP_011465253.1, 247 aa), RFER_RS17510 (WP_011465727.1, 262 aa), RFER_RS17955 (WP_011465812.1, 304 aa)
- Tgt, Queuine/archaeosine tRNA-ribosyltransferase (COG0343; EC 2.4.2.29): RFER_RS03115 (WP_011462950.1, 405 aa)
- TilS, tRNA(Ile)-lysidine synthase TilS/MesJ or tRNA-C32 2-thiocytidine synthase TtcA (COG0037; EC 6.3.4.19;EC 2.8.1.-): RFER_RS04070 (WP_011463138.1, 338 aa), RFER_RS06795 (WP_085998771.1, 312 aa)
- Trm4, tRNA-C34 or C48 C5-methylase Trm4/Trm9 (COG0144; EC:2.1.1.229;EC 2.1.1.-): RFER_RS16110 (WP_041790886.1, 423 aa), RFER_RS18185 (WP_011465857.1, 454 aa)
- Trm7, tRNA-C32/G34 (ribose-2'-O)-methylase Trm7 (COG0293; EC 2.1.1.205): RFER_RS10160 (WP_011464303.1, 224 aa)
- TrmA, tRNA/tmRNA/rRNA uracil-C5-methylase, TrmA/RlmC/RlmD family (COG2265; EC 2.1.1.35;EC 2.1.1.189;EC 2.1.1.190): RFER_RS14050 (WP_011465056.1, 477 aa)
- TrmJ, tRNA-C32,U32 (ribose-2'-O)-methylase TrmJ or a related methyltransferase (COG0565; EC 2.1.1.200): RFER_RS14625 (WP_011465168.1, 286 aa)
- Dcm, tRNA-C38 C5-methylase DNMT2/TRDMT1 (COG0270; EC 2.1.1.204): RFER_RS15570 (WP_011465350.1, 517 aa)
- CmoB, tRNA-U34 carboxymethyltransferase CmoB (COG0500; EC 2.5.1.-): RFER_RS09175 (WP_041790475.1, 207 aa)
- CmoM, tRNA-U34 5-carboxymethoxyuridine methylase CmoM (COG2227; EC:2.1.1.-): RFER_RS06245 (WP_011463545.1, 329 aa), RFER_RS10600 (WP_011464390.1, 194 aa), RFER_RS14320 (WP_041790781.1, 240 aa), RFER_RS18070 (WP_166485760.1, 198 aa), RFER_RS23695 (WP_166485906.1, 227 aa)
- TapT, tRNA-U47 aminocarboxypropyltransferase TapT (COG1187; EC:2.5.1.25): RFER_RS11670 (WP_011464598.1, 466 aa), RFER_RS15050 (WP_011465253.1, 247 aa), RFER_RS17510 (WP_011465727.1, 262 aa), RFER_RS17955 (WP_011465812.1, 304 aa)
- TrmL, tRNA(Leu) C34 or U34 (ribose-2'-O)-methylase TrmL, contains SPOUT domain (COG0219; EC 2.1.1.207): RFER_RS08490 (WP_011463975.1, 161 aa)
- Trm14, tRNA-G6 N2-methylase Trm14 (COG0116; EC 2.1.1.256): RFER_RS03885 (WP_011463102.1, 428 aa)
- TruA, tRNA-U38,U39,U40 pseudouridine synthase TruA (COG0101; EC 5.4.99.12): RFER_RS09065 (WP_011464087.1, 260 aa)
- TruB, tRNA-U55 pseudouridine synthase TruB (COG0130; EC 5.4.99.25): RFER_RS10800 (WP_011464428.1, 338 aa)
Not found in this genome: MiaE (COG4445), Bud32 (COG3642), Pcc1 (COG2892), Trm11 (COG1041), CCA1 (COG1746), Cgi121 (COG1617), Pus10 (COG1258), SEN2 (COG1676), TadA (COG0590), Tan1 (COG1818), Thg1 (COG4021), TiaS (COG1571), TmcA (COG1444), TmcAL (COG1323), Trl1 (COG5324), Trm5 (COG2520), TrmFO (COG1206), TrmK (COG2384), TrmN6 (COG4123), TrmO (COG1720), TrmR (COG4122), TrmY (COG1901), Trm1 (COG1867), Trm10 (COG2419), TruD (COG0585), Tyw1 (COG0731), Tyw3 (COG1590),  (COG2117)

Pathway or system: tRNA modification.
